A KEGG organism pathway
Organism: Globicephala melas (long-finned pilot whale) (Eukaryotes > Animals > Mammals > Artiodactyla)
Derived from the reference map by orthology, which does not show that the pathway is active here.

Interactions and regulation (reference wiring, genes placed by orthology):
  Key: -> activation, -| inhibition, => induced expression, =| repressed expression, --- binding, -+- dissociation, ..> indirect effect, -/- lost interaction, ... state change.
  CD80/CD86 -> CD28
  FASLG -> FAS

Genes:
  CPE (115847312): carboxypeptidase E [K01294; EC 3.4.17.10]
  GAD2 (115842337): glutamate decarboxylase [K01580; EC 4.1.1.15]
  GAD1 (115848777): glutamate decarboxylase [K01580; EC 4.1.1.15]
  TNF (115849411): (RefSeq) tumor necrosis factor [K03156]
  HSPD1 (115852629): chaperonin GroEL [K04077; EC 5.6.1.7]
  IL1A (115842454): interleukin 1 alpha [K04383]
  FASLG (115863129): tumor necrosis factor ligand superfamily member 6 [K04389]
  FAS (115857754): tumor necrosis factor receptor superfamily member 6 [K04390]
  IL1B (115842455): (RefSeq) interleukin-1 beta [K04519]
  INS (115840340): insulin [K04526]
  IFNG (115858733): (RefSeq) interferon gamma [K04687]
  IL12A (115844883): (RefSeq) interleukin-12 subunit alpha [K05406]
  CD80 (115853722): CD80 antigen [K05412]
  CD86 (115854182): CD86 antigen [K05413]
  IL12B (115844291): (RefSeq) interleukin-12 subunit beta [K05425]
  IL2 (115857330): (RefSeq) interleukin-2 [K05429]
  CD28 (115851815): CD28 antigen [K06470]
  115849437: BOLA class I histocompatibility antigen, alpha chain BL3-7-like isoform X1 [K06751]
  PTPRN (115844337): receptor-type tyrosine-protein phosphatase N [K07817; EC 3.1.3.48]
  PTPRN2 (115851905): receptor-type tyrosine-protein phosphatase N [K07817; EC 3.1.3.48]
  PRF1 (115856335): perforin 1 [K07818]
  ICA1 (115853650): islet cell auto antigen 1 [K19863]

Name of this pathway: Type I diabetes mellitus - Globicephala melas (long-finned pilot whale)
KEGG pathway gmf04940
Class: Human Diseases > Endocrine and metabolic disease
